L-isoleucine biosynthesis in Mobilisporobacter senegalensis

Class: Amino-acid biosynthesis. Proteins placed by automatic annotation (unreviewed entries).

Sub-pathway: L-isoleucine from 2-oxobutanoate
Step 1 of 4: acetolactate synthase (EC 2.2.1.6). Genes: EDD66_11147 (A0A3N1XF36), EDD66_106230 (A0A3N1XR08)
  2 pyruvate + H(+) = (2S)-2-acetolactate + CO2 [RHEA:25249]
Step 2 of 4: ketol-acid reductoisomerase (NADP(+)) (EC 1.1.1.86); ketol-acid reductoisomerase [NAD(P)(+)] (EC 1.1.1.383). Genes: ilvC (EDD66_106229, A0A3N1XN23)
  (2R)-2,3-dihydroxy-3-methylbutanoate + NADP(+) = (2S)-2-acetolactate + NADPH + H(+) [RHEA:22068]
  (2R,3R)-2,3-dihydroxy-3-methylpentanoate + NADP(+) = (S)-2-ethyl-2-hydroxy-3-oxobutanoate + NADPH + H(+) [RHEA:13493]
Step 3 of 4: dihydroxy-acid dehydratase (EC 4.2.1.9). Genes: ilvD (EDD66_11146, A0A3N1XF06)
  (2R,3R)-2,3-dihydroxy-3-methylpentanoate = (S)-3-methyl-2-oxopentanoate + H2O [RHEA:27694]
  (2R)-2,3-dihydroxy-3-methylbutanoate = 3-methyl-2-oxobutanoate + H2O [RHEA:24809]
Step 4 of 4: branched-chain-amino-acid transaminase (EC 2.6.1.42). Genes: EDD66_105192 (A0A3N1XQ05)
  L-leucine + 2-oxoglutarate = 4-methyl-2-oxopentanoate + L-glutamate [RHEA:18321]
  L-valine + 2-oxoglutarate = 3-methyl-2-oxobutanoate + L-glutamate [RHEA:24813]
  L-isoleucine + 2-oxoglutarate = (S)-3-methyl-2-oxopentanoate + L-glutamate [RHEA:24801]
